Organism: Arabidopsis thaliana
Source: MapMan bin assignment (MapMan store resource 532)

Genes assigned to this bin (1):
- AT4G24160 (alpha/beta-Hydrolases superfamily protein)

MapMan bin: Lipid metabolism > glycerolipid metabolism > cardiolipin biosynthesis > cardiolipin deacylase
Identifier: 5.2.8.2
Parent bin: Lipid metabolism > glycerolipid metabolism > cardiolipin biosynthesis
